Organism: Fusarium tjaetaba. Proteins placed by automatic annotation (unreviewed entries).

Member: glycine hydroxymethyltransferase (EC 2.1.2.1). Genes: FTJAE_5597 (A0A8H5RS55), FTJAE_3510 (A0A8H5S1W3), FTJAE_11175 (A0A8H5VHV7)
  (6R)-5,10-methylene-5,6,7,8-tetrahydrofolate + glycine + H2O = (6S)-5,6,7,8-tetrahydrofolate + L-serine [RHEA:15481]
Member: formate--tetrahydrofolate ligase (EC 6.3.4.3). Genes: FTJAE_1445 (A0A8H5SCW1)
  (6S)-5,6,7,8-tetrahydrofolate + formate + ATP = (6R)-10-formyltetrahydrofolate + ADP + phosphate [RHEA:20221]
Other members. Genes: FTJAE_11646 (A0A8H5QQN5), FTJAE_4503 (A0A8H5W0I2)

Pathway: tetrahydrofolate interconversion (one-carbon metabolism) in Fusarium tjaetaba.
